Organism: Anseongella ginsenosidimutans Gsoil 524, genome GCF_008033235.1 (Bacteroidota); 17 of 23 orthologous groups of one pathway present.

- AroGA, 3-deoxy-D-arabino-heptulosonate 7-phosphate (DAHP) synthase (COG2876; EC 2.5.1.54): FRZ59_RS09320 (WP_132130297.1, 366 aa)
  D-erythrose 4-phosphate + phosphoenolpyruvate + H2O = 7-phospho-2-dehydro-3-deoxy-D-arabino-heptonate + phosphate
- AroB, 3-dehydroquinate synthetase (COG0337; EC 4.2.3.4): FRZ59_RS09330 (WP_132130295.1, 356 aa), FRZ59_RS14820 (WP_225975080.1, 353 aa)
  7-phospho-2-dehydro-3-deoxy-D-arabino-heptonate = 3-dehydroquinate + phosphate
- AroQ, 3-dehydroquinate dehydratase (COG0757; EC 4.2.1.10): FRZ59_RS13355 (WP_132128939.1, 139 aa)
  3-dehydroquinate = 3-dehydroshikimate + H2O
- AroE, Shikimate 5-dehydrogenase (COG0169; EC 1.1.1.25): FRZ59_RS03560 (WP_132127956.1, 246 aa)
  shikimate + NADP(+) = 3-dehydroshikimate + NADPH + H(+)
- AroK, Shikimate kinase (COG0703; EC 2.7.1.71): FRZ59_RS00140 (WP_132127871.1, 168 aa)
  shikimate + ATP = 3-phosphoshikimate + ADP + H(+)
- AroA, 5-enolpyruvylshikimate-3-phosphate synthase (COG0128; EC 2.5.1.19): FRZ59_RS09315 (WP_132130298.1, 450 aa)
  3-phosphoshikimate + phosphoenolpyruvate = 5-O-(1-carboxyvinyl)-3-phosphoshikimate + phosphate
- AroC, Chorismate synthase (COG0082; EC 4.2.3.5): FRZ59_RS09310 (WP_132130299.1, 361 aa)
  5-O-(1-carboxyvinyl)-3-phosphoshikimate = chorismate + phosphate
- PheA, Chorismate mutase (COG1605; EC 5.4.99.5): FRZ59_RS09320 (WP_132130297.1, 366 aa)
  chorismate = prephenate
- PheA2, Prephenate dehydratase (COG0077; EC 4.2.1.51): FRZ59_RS09325 (WP_132130296.1, 277 aa)
  prephenate + H(+) = 3-phenylpyruvate + CO2 + H2O
- TyrA, Prephenate dehydrogenase (COG0287; EC 1.3.1.12): FRZ59_RS02915 (WP_132127373.1, 279 aa)
  prephenate + NAD(+) = 3-(4-hydroxyphenyl)pyruvate + CO2 + NADH
- TrpE, Anthranilate/para-aminobenzoate synthases component I (COG0147): FRZ59_RS13650 (WP_207910234.1, 430 aa)
- PabA, Anthranilate/para-aminobenzoate synthase component II (glutamine amidotransferase) (COG0512): FRZ59_RS00570 (WP_225975125.1, 171 aa), FRZ59_RS06505 (WP_132130103.1, 192 aa)
- TrpD, Anthranilate phosphoribosyltransferase glycosyltransferase domain (COG0547; EC 2.4.2.18): FRZ59_RS13275 (WP_132128925.1, 328 aa)
  N-(5-phospho-beta-D-ribosyl)anthranilate + diphosphate = 5-phospho-alpha-D-ribose 1-diphosphate + anthranilate
- TrpF, Phosphoribosylanthranilate isomerase (COG0135; EC 5.3.1.24): FRZ59_RS13280 (WP_132128926.1, 210 aa)
  N-(5-phospho-beta-D-ribosyl)anthranilate = 1-(2-carboxyphenylamino)-1-deoxy-D-ribulose 5-phosphate
- TrpC, Indole-3-glycerol phosphate synthase (COG0134; EC 4.1.1.48): FRZ59_RS06500 (WP_132130104.1, 262 aa)
  1-(2-carboxyphenylamino)-1-deoxy-D-ribulose 5-phosphate + H(+) = (1S,2R)-1-C-(indol-3-yl)glycerol 3-phosphate + CO2 + H2O
- TrpA, Tryptophan synthase alpha chain (COG0159; EC 4.2.1.20): FRZ59_RS13290 (WP_132128928.1, 258 aa)
  (1S,2R)-1-C-(indol-3-yl)glycerol 3-phosphate + L-serine = D-glyceraldehyde 3-phosphate + L-tryptophan + H2O
- TrpB, Tryptophan synthase beta chain (COG0133; EC 4.2.1.20): FRZ59_RS13285 (WP_132128927.1, 397 aa)
  (1S,2R)-1-C-(indol-3-yl)glycerol 3-phosphate + L-serine = D-glyceraldehyde 3-phosphate + L-tryptophan + H2O
Not found in this genome: AroG1 (COG0722), AroG2 (COG3200), AroD (COG0710), AroK2 (COG1685), AroH (COG4401), TrpB2 (COG1350)

Pathway or system: Aromatic amino acid biosynthesis.
